Organism: Variovorax guangxiensis. Proteins placed by automatic annotation (unreviewed entries).

Sub-pathway: L-tryptophan from chorismate
Step 1 of 5: anthranilate synthase (EC 4.1.3.27). Genes: trpE (EAH82_18310, A0A502DFM8), trpE (GGD71_003718, A0A840FK58)
  chorismate + L-glutamine = anthranilate + pyruvate + L-glutamate + H(+) [RHEA:21732]
Step 2 of 5: anthranilate phosphoribosyltransferase (EC 2.4.2.18). Genes: trpD (GGD71_003713, A0A433MV60), trpD (EAH82_18290, A0A502DGK7)
  N-(5-phospho-beta-D-ribosyl)anthranilate + diphosphate = 5-phospho-alpha-D-ribose 1-diphosphate + anthranilate [RHEA:11768]
Step 3 of 5: phosphoribosylanthranilate isomerase (EC 5.3.1.24). Genes: trpF (EAH82_15715, A0A502DMJ8), trpF (GGD71_000874, A0A840FLT8)
  N-(5-phospho-beta-D-ribosyl)anthranilate = 1-(2-carboxyphenylamino)-1-deoxy-D-ribulose 5-phosphate [RHEA:21540]
Step 4 of 5: indole-3-glycerol-phosphate synthase (EC 4.1.1.48). Genes: trpC (EAH82_18285, A0A502DH66), trpC (GGD71_003712, A0A840FU51)
  1-(2-carboxyphenylamino)-1-deoxy-D-ribulose 5-phosphate + H(+) = (1S,2R)-1-C-(indol-3-yl)glycerol 3-phosphate + CO2 + H2O [RHEA:23476]
Step 5 of 5: tryptophan synthase (EC 4.2.1.20). Genes: trpA (EAH82_15725, A0A502DMA5), trpB (EAH82_15720, A0A502DNU0), trpB (GGD71_000873, A0A840FBU7), trpA (GGD71_000872, A0A840FJ22)
  (1S,2R)-1-C-(indol-3-yl)glycerol 3-phosphate + L-serine = D-glyceraldehyde 3-phosphate + L-tryptophan + H2O [RHEA:10532]

Pathway: L-tryptophan biosynthesis (amino-acid biosynthesis) in Variovorax guangxiensis.
